# Sevir.2G075700 targets (part 2 of 2)

Organism: Setaria viridis
Source: PlantRegMap
Method: promoter scan with the factor's binding motif, no further support

Genes with the motif in their promoter, continued:
Sevir.2G420200, Sevir.7G222600, Sevir.1G258700, Sevir.2G369700, Sevir.8G016900, Sevir.3G288000, Sevir.9G019400, Sevir.7G051000, Sevir.8G114900, Sevir.3G169100, Sevir.5G404400, Sevir.5G283300, Sevir.6G235100, Sevir.2G058300, Sevir.4G021900, Sevir.7G222900, Sevir.1G326600, Sevir.4G045400, Sevir.9G287800, Sevir.3G202600, Sevir.8G120400, Sevir.8G056700, Sevir.5G173200, Sevir.8G144300, Sevir.9G412800,
Sevir.9G387700, Sevir.2G069900, Sevir.5G013600, Sevir.1G366100, Sevir.1G297100, Sevir.9G158700, Sevir.4G050100, Sevir.7G225000, Sevir.5G279500, Sevir.4G245400, Sevir.7G086800, Sevir.6G032400, Sevir.9G142800, Sevir.9G133200, Sevir.3G295900, Sevir.7G175100, Sevir.2G119800, Sevir.8G024900, Sevir.6G212300, Sevir.8G176000, Sevir.2G320100, Sevir.9G093500, Sevir.9G052100, Sevir.3G158900, Sevir.J004300,
Sevir.9G360100, Sevir.4G052100, Sevir.5G140900, Sevir.3G074000, Sevir.1G160000, Sevir.2G111000, Sevir.9G127300, Sevir.6G180300, Sevir.7G153600, Sevir.3G034400, Sevir.1G112900, Sevir.9G250400, Sevir.4G186400, Sevir.5G333900, Sevir.8G241500, Sevir.3G341900, Sevir.7G028700, Sevir.5G260200, Sevir.1G063500, Sevir.9G442800, Sevir.9G415100, Sevir.8G085000, Sevir.3G257700, Sevir.4G231800, Sevir.6G065000,
Sevir.7G180800, Sevir.1G132400, Sevir.7G321900, Sevir.4G155600, Sevir.5G343200, Sevir.6G146400, Sevir.6G156100, Sevir.4G167100, Sevir.5G220200, Sevir.7G125600, Sevir.8G185500, Sevir.5G334400, Sevir.7G204400, Sevir.3G040000, Sevir.6G205900, Sevir.7G099300, Sevir.2G057900, Sevir.4G123300, Sevir.5G103900, Sevir.9G204600, Sevir.1G002800, Sevir.8G180900, Sevir.2G409500, Sevir.7G157600, Sevir.7G186000,
Sevir.8G261000, Sevir.2G328400, Sevir.5G130700, Sevir.7G296500, Sevir.4G183100, Sevir.5G359500, Sevir.5G401600, Sevir.9G196300, Sevir.6G014000, Sevir.8G000100, Sevir.7G198100, Sevir.9G553300, Sevir.4G074400, Sevir.6G086700, Sevir.5G139500, Sevir.8G116300, Sevir.8G208200, Sevir.9G417600, Sevir.9G046500, Sevir.2G186100, Sevir.8G059600, Sevir.2G294200, Sevir.9G341400, Sevir.5G235800, Sevir.7G025300,
Sevir.3G085100, Sevir.9G048400, Sevir.9G293700, Sevir.3G043000, Sevir.1G308600, Sevir.2G331300, Sevir.7G298900, Sevir.6G118300, Sevir.9G491200, Sevir.7G220400, Sevir.3G112100, Sevir.1G091200, Sevir.3G234500, Sevir.9G148300, Sevir.9G379900, Sevir.1G227100, Sevir.4G104200, Sevir.9G179500, Sevir.4G288000, Sevir.2G244300, Sevir.4G075000, Sevir.7G131800, Sevir.1G087100, Sevir.6G206600, Sevir.8G241800,
Sevir.6G047400, Sevir.2G021100, Sevir.7G116000, Sevir.9G238300, Sevir.1G090900, Sevir.8G199200, Sevir.7G065400, Sevir.8G205500, Sevir.5G009700, Sevir.2G332700, Sevir.7G163500, Sevir.1G172600, Sevir.8G214600, Sevir.1G109000, Sevir.1G013900, Sevir.7G083100, Sevir.2G037900, Sevir.5G192500, Sevir.8G185000, Sevir.1G198400, Sevir.9G273300, Sevir.5G024700, Sevir.7G241700, Sevir.6G237400, Sevir.3G080000,
Sevir.1G039200, Sevir.7G037200, Sevir.3G003500, Sevir.2G289700, Sevir.7G214800, Sevir.4G276600, Sevir.9G552900, Sevir.3G348100, Sevir.3G285700, Sevir.5G073200, Sevir.2G421000, Sevir.3G309400, Sevir.5G430700, Sevir.2G321600, Sevir.3G173100, Sevir.9G102800, Sevir.7G063300, Sevir.9G347000, Sevir.1G127300, Sevir.4G185100, Sevir.5G095700, Sevir.2G349900, Sevir.9G283900, Sevir.2G423900, Sevir.6G213900,
Sevir.2G027000, Sevir.1G303300, Sevir.5G370700, Sevir.3G101600, Sevir.8G191700, Sevir.5G283900, Sevir.5G142600, Sevir.1G119300, Sevir.8G134000, Sevir.8G141700, Sevir.2G319100, Sevir.6G018400, Sevir.6G248300, Sevir.3G187100, Sevir.8G004800, Sevir.3G419000, Sevir.9G136300, Sevir.2G341900, Sevir.6G121000, Sevir.3G341600, Sevir.8G130900, Sevir.5G175200, Sevir.7G152900, Sevir.7G227200, Sevir.7G150400,
Sevir.5G073300, Sevir.4G265800, Sevir.1G203500, Sevir.4G137100, Sevir.4G193000, Sevir.3G374400, Sevir.2G032300, Sevir.5G325500, Sevir.9G439700, Sevir.2G117400, Sevir.7G121400, Sevir.3G387600, Sevir.6G161800, Sevir.3G258000, Sevir.7G204100, Sevir.3G355200, Sevir.7G247200, Sevir.7G113400, Sevir.2G361200, Sevir.2G432400, Sevir.7G007700, Sevir.9G286500, Sevir.4G038400, Sevir.3G400700, Sevir.3G388600,
Sevir.4G304700, Sevir.4G048800, Sevir.2G287900, Sevir.3G169300, Sevir.3G124100, Sevir.6G098900, Sevir.1G193400, Sevir.9G533900, Sevir.3G189800, Sevir.6G157000, Sevir.2G274200, Sevir.5G446300, Sevir.4G111700, Sevir.2G305700, Sevir.8G048800, Sevir.7G181700, Sevir.9G162100, Sevir.2G129600, Sevir.3G115500, Sevir.4G105900, Sevir.4G124100, Sevir.3G095800, Sevir.9G050800, Sevir.3G387900, Sevir.8G181500,
Sevir.9G515200, Sevir.7G269300, Sevir.1G180900, Sevir.8G238100, Sevir.1G318400, Sevir.5G324800, Sevir.9G162300, Sevir.7G250700, Sevir.2G203800, Sevir.9G191500, Sevir.1G079700, Sevir.9G176500, Sevir.9G034100, Sevir.7G157500, Sevir.1G273700, Sevir.9G108200, Sevir.8G144200, Sevir.4G289400, Sevir.6G238900, Sevir.9G117800, Sevir.9G017100, Sevir.5G450100, Sevir.2G029300, Sevir.6G140300, Sevir.9G126300,
Sevir.6G212000, Sevir.9G168400, Sevir.3G322200, Sevir.6G241400, Sevir.6G233400, Sevir.2G227900, Sevir.8G208400, Sevir.9G380100, Sevir.6G207600, Sevir.1G349300, Sevir.9G051300, Sevir.4G168500, Sevir.5G389600, Sevir.9G495200, Sevir.5G212400, Sevir.2G207100, Sevir.9G125300, Sevir.6G135400, Sevir.7G310200, Sevir.8G022900, Sevir.4G269600, Sevir.9G547900, Sevir.7G292100, Sevir.6G089500, Sevir.2G013800,
Sevir.8G019300, Sevir.1G131000, Sevir.7G088100, Sevir.1G052800, Sevir.7G114000, Sevir.2G028000, Sevir.9G330100, Sevir.7G035600, Sevir.7G143800, Sevir.4G230300, Sevir.9G547200, Sevir.8G255900, Sevir.9G048000, Sevir.9G453800, Sevir.2G256700, Sevir.7G311000, Sevir.3G012700, Sevir.6G061000, Sevir.6G153100, Sevir.8G227600, Sevir.9G145700, Sevir.7G103900, Sevir.4G099300, Sevir.1G265200, Sevir.1G369900,
Sevir.7G034500, Sevir.5G257000, Sevir.8G206800, Sevir.6G016600, Sevir.1G099600, Sevir.7G101900, Sevir.9G220100, Sevir.1G158200, Sevir.7G300600, Sevir.3G335000, Sevir.5G411200, Sevir.1G173500, Sevir.2G368200, Sevir.2G075400, Sevir.5G208700, Sevir.5G000800, Sevir.9G545900, Sevir.1G294600, Sevir.9G070200, Sevir.5G466300, Sevir.1G366500, Sevir.1G121300, Sevir.3G191800, Sevir.4G141000, Sevir.1G017300,
Sevir.1G098000, Sevir.5G412000, Sevir.3G037600, Sevir.6G254400, Sevir.9G044300, Sevir.2G009500, Sevir.3G364200, Sevir.5G073100, Sevir.7G010200, Sevir.4G058300, Sevir.1G134900, Sevir.9G551000, Sevir.3G262600, Sevir.3G116600, Sevir.5G260400, Sevir.2G051800, Sevir.4G026000, Sevir.7G034300, Sevir.3G152400, Sevir.3G388100, Sevir.2G053400, Sevir.3G182600, Sevir.3G375000, Sevir.2G155500, Sevir.6G222600,
Sevir.5G173600, Sevir.6G195900, Sevir.4G158600, Sevir.6G119400, Sevir.9G177000, Sevir.6G018800, Sevir.4G272600, Sevir.8G001400, Sevir.8G160900, Sevir.6G207500, Sevir.4G094600, Sevir.9G035100, Sevir.2G407100, Sevir.8G224000, Sevir.4G193100, Sevir.9G020400, Sevir.4G149300, Sevir.3G013000, Sevir.9G521800, Sevir.7G079700, Sevir.3G170100, Sevir.4G154100, Sevir.1G285000, Sevir.3G163000, Sevir.1G089400,
Sevir.7G224700, Sevir.8G253800, Sevir.9G477100, Sevir.9G454300, Sevir.1G077800, Sevir.1G198700, Sevir.6G184700, Sevir.5G023700, Sevir.6G073500, Sevir.4G078200, Sevir.5G049800, Sevir.7G119500, Sevir.2G185200, Sevir.3G126500, Sevir.7G119600, Sevir.7G175600, Sevir.9G263800, Sevir.2G244500, Sevir.9G135300, Sevir.9G572700, Sevir.4G066300, Sevir.8G257100, Sevir.J006000, Sevir.4G085600, Sevir.9G411600,
Sevir.9G449700, Sevir.6G189900, Sevir.7G104300, Sevir.4G201100, Sevir.9G256300, Sevir.7G155500, Sevir.3G009800, Sevir.7G182800, Sevir.J004500, Sevir.4G196900, Sevir.9G578800, Sevir.3G264100, Sevir.1G027900, Sevir.2G310300, Sevir.1G188600, Sevir.8G243700, Sevir.5G456200, Sevir.2G026200, Sevir.2G455200, Sevir.9G574900, Sevir.9G069800, Sevir.5G424000, Sevir.3G271300, Sevir.3G334800, Sevir.9G322200,
Sevir.2G335300, Sevir.3G090800, Sevir.3G262900, Sevir.1G282900, Sevir.3G352700, Sevir.1G171300, Sevir.4G158700, Sevir.6G022200, Sevir.5G364600, Sevir.6G252000, Sevir.7G026700, Sevir.7G088500, Sevir.2G043300, Sevir.8G191000, Sevir.1G248000, Sevir.1G019800, Sevir.2G055900, Sevir.8G113100, Sevir.6G076700, Sevir.9G222300, Sevir.8G140900, Sevir.9G534700, Sevir.5G134900, Sevir.7G324300, Sevir.2G402800,
Sevir.3G060700, Sevir.6G160800, Sevir.9G376400, Sevir.2G082600, Sevir.9G548200, Sevir.3G226400, Sevir.2G366500, Sevir.9G494700, Sevir.9G181900, Sevir.7G214300, Sevir.6G181400, Sevir.2G266400, Sevir.1G185800, Sevir.9G449400, Sevir.9G574300, Sevir.7G034600, Sevir.6G052600, Sevir.8G008500, Sevir.2G419100, Sevir.9G124200, Sevir.6G132700, Sevir.4G095100, Sevir.6G140100, Sevir.5G226200, Sevir.4G025200,
Sevir.9G064700, Sevir.8G025500, Sevir.6G231200, Sevir.8G203600, Sevir.2G449000, Sevir.8G192400, Sevir.5G288500, Sevir.6G214800, Sevir.2G231700, Sevir.5G179600, Sevir.2G095700, Sevir.8G172100, Sevir.2G274000, Sevir.1G009200, Sevir.7G277900, Sevir.7G158300, Sevir.5G031900, Sevir.9G583800, Sevir.1G175500, Sevir.3G269300, Sevir.7G100800, Sevir.7G295100, Sevir.3G106100, Sevir.4G168700, Sevir.9G281500,
Sevir.1G174700, Sevir.9G337400, Sevir.4G294400, Sevir.3G104700, Sevir.2G416600, Sevir.7G039800, Sevir.6G183500, Sevir.2G277600, Sevir.2G173300, Sevir.3G379800, Sevir.1G150900, Sevir.3G043300, Sevir.6G051300, Sevir.7G037400, Sevir.6G018700, Sevir.4G032200, Sevir.8G077800, Sevir.4G003800, Sevir.9G356900, Sevir.2G014900, Sevir.4G177000, Sevir.4G071600, Sevir.7G080300, Sevir.1G203300, Sevir.3G130500,
Sevir.3G417000, Sevir.4G095300, Sevir.9G455700, Sevir.3G231100, Sevir.7G026200, Sevir.4G237200, Sevir.9G125600, Sevir.7G189700, Sevir.7G041900, Sevir.1G009800, Sevir.3G323400, Sevir.2G169000, Sevir.6G122300, Sevir.5G247500, Sevir.7G063000, Sevir.7G153700, Sevir.7G114900, Sevir.3G110700, Sevir.9G548800, Sevir.9G008900, Sevir.4G095200, Sevir.7G178300, Sevir.6G019700, Sevir.4G146200, Sevir.8G139400,
Sevir.3G278500, Sevir.2G058700, Sevir.7G333500, Sevir.3G002700, Sevir.2G076800, Sevir.2G161200, Sevir.4G004800, Sevir.8G261100, Sevir.9G155400, Sevir.3G058500, Sevir.7G112300, Sevir.9G477700, Sevir.3G411700, Sevir.3G204700, Sevir.9G175800, Sevir.9G264500, Sevir.6G062200, Sevir.6G186100, Sevir.6G246100, Sevir.6G225200, Sevir.1G083000, Sevir.2G457600, Sevir.9G246000, Sevir.6G190600, Sevir.1G033400,
Sevir.7G072400, Sevir.4G281600, Sevir.3G042500, Sevir.2G400300, Sevir.9G060100, Sevir.1G157300, Sevir.9G437800, Sevir.4G246600, Sevir.9G331100, Sevir.2G310500, Sevir.6G168000, Sevir.9G220700, Sevir.7G051200, Sevir.1G000900, Sevir.6G226100, Sevir.3G098200, Sevir.8G218400, Sevir.9G352800, Sevir.3G187000, Sevir.2G368400, Sevir.7G210600, Sevir.6G152200, Sevir.9G279100, Sevir.3G242000, Sevir.3G006900,
Sevir.J012900, Sevir.3G028400, Sevir.2G082900, Sevir.2G049000, Sevir.2G045200, Sevir.8G074500, Sevir.3G361100, Sevir.2G002400, Sevir.9G185500, Sevir.9G095900, Sevir.9G181700, Sevir.8G072600, Sevir.7G298400, Sevir.3G346100, Sevir.2G210100, Sevir.5G437900, Sevir.7G086600, Sevir.8G102500, Sevir.2G218900, Sevir.9G051100, Sevir.4G263100, Sevir.6G203000, Sevir.5G019800, Sevir.J003900, Sevir.3G247900,
Sevir.7G186700, Sevir.8G224200, Sevir.2G291500, Sevir.2G016500, Sevir.7G321200, Sevir.1G236900, Sevir.J011200, Sevir.5G193900, Sevir.5G436500, Sevir.1G024600, Sevir.5G357600, Sevir.6G152600, Sevir.6G055200, Sevir.9G500100, Sevir.7G220200, Sevir.6G199000, Sevir.9G327800, Sevir.5G468900, Sevir.3G353300, Sevir.4G280300, Sevir.5G366300, Sevir.9G171100, Sevir.3G406400, Sevir.2G018200, Sevir.9G254000,
Sevir.8G146600, Sevir.2G276100, Sevir.7G199300, Sevir.9G220000, Sevir.8G137200, Sevir.5G205200, Sevir.2G254500, Sevir.1G195900, Sevir.2G076900, Sevir.5G359200, Sevir.3G110100, Sevir.6G051500, Sevir.3G073300, Sevir.2G260100, Sevir.2G272200, Sevir.3G158500, Sevir.6G051400, Sevir.9G430800, Sevir.4G121300, Sevir.5G307400, Sevir.9G242600, Sevir.2G380000, Sevir.4G063100, Sevir.5G030100, Sevir.8G155800,
Sevir.5G190800, Sevir.9G177200, Sevir.6G084000, Sevir.5G476300, Sevir.4G191700, Sevir.9G532400, Sevir.2G456700, Sevir.2G121200, Sevir.5G464900, Sevir.8G212600, Sevir.3G174900, Sevir.2G337700, Sevir.4G074000, Sevir.5G293500, Sevir.2G020200, Sevir.1G049500, Sevir.1G386000, Sevir.3G325000, Sevir.9G017200, Sevir.4G131200, Sevir.7G037800, Sevir.9G158200, Sevir.9G306300, Sevir.1G010400, Sevir.1G058300,
Sevir.1G281200, Sevir.3G228200, Sevir.3G002300, Sevir.1G255400, Sevir.4G050900, Sevir.4G031600, Sevir.7G169300, Sevir.2G380800, Sevir.5G102000, Sevir.2G338000, Sevir.8G060400, Sevir.4G087300, Sevir.9G517700, Sevir.3G221800, Sevir.2G088700, Sevir.9G141200, Sevir.5G158300, Sevir.9G213600, Sevir.2G039900, Sevir.2G211000, Sevir.2G021200, Sevir.6G138200, Sevir.7G018500, Sevir.2G401700, Sevir.9G249700,
Sevir.5G106800, Sevir.1G343700, Sevir.5G252600, Sevir.1G080100, Sevir.6G023700, Sevir.4G222100, Sevir.2G024300, Sevir.5G424900, Sevir.3G108300, Sevir.2G444600, Sevir.7G114300, Sevir.9G314600, Sevir.5G255800, Sevir.9G198800, Sevir.9G538900, Sevir.5G279600, Sevir.6G252600, Sevir.1G184500, Sevir.2G045300, Sevir.2G323500, Sevir.9G427200, Sevir.2G169500, Sevir.8G174200, Sevir.8G073600, Sevir.4G180700,
Sevir.7G302700, Sevir.8G142600, Sevir.9G360200, Sevir.4G137500, Sevir.5G412200, Sevir.7G085400, Sevir.7G332000, Sevir.7G184400, Sevir.6G030300, Sevir.4G280200, Sevir.4G234500, Sevir.5G317400, Sevir.1G284100, Sevir.1G367600, Sevir.1G263000, Sevir.8G223400, Sevir.7G195900, Sevir.7G101600, Sevir.1G238600, Sevir.4G130100, Sevir.9G436800, Sevir.2G042500, Sevir.9G519100, Sevir.8G011500, Sevir.7G201200,
Sevir.3G364800, Sevir.4G157800, Sevir.4G025600, Sevir.9G273700, Sevir.7G043400, Sevir.8G262200, Sevir.1G160500, Sevir.5G305000, Sevir.1G361400, Sevir.7G297400, Sevir.9G046000, Sevir.6G073100, Sevir.2G046100, Sevir.3G023700, Sevir.4G119200, Sevir.5G470800, Sevir.2G069200, Sevir.5G170000, Sevir.4G283700, Sevir.8G045100, Sevir.3G134500, Sevir.5G413800, Sevir.9G235900, Sevir.9G570300, Sevir.3G014500,
Sevir.2G323800, Sevir.8G098900, Sevir.8G187200, Sevir.9G065000, Sevir.2G249700, Sevir.1G117900, Sevir.9G481000, Sevir.2G018800, Sevir.6G214400, Sevir.3G330900, Sevir.9G321000, Sevir.8G138200, Sevir.8G144900, Sevir.2G427700, Sevir.8G197200, Sevir.5G414600, Sevir.1G279500, Sevir.9G158800, Sevir.6G025900, Sevir.8G253100, Sevir.2G440100, Sevir.4G265300, Sevir.9G463700, Sevir.4G198400, Sevir.5G208800,
Sevir.5G102300, Sevir.8G238300, Sevir.2G110300, Sevir.2G099600, Sevir.9G153000, Sevir.8G116800, Sevir.5G207900, Sevir.2G039400, Sevir.3G154200, Sevir.6G153700, Sevir.4G180800, Sevir.9G446500, Sevir.1G141200, Sevir.7G312500, Sevir.1G196100, Sevir.3G026300, Sevir.5G032200, Sevir.2G247400, Sevir.1G076100, Sevir.7G250300, Sevir.7G185700, Sevir.3G144700, Sevir.8G174400, Sevir.5G318800, Sevir.1G079600,
Sevir.3G043400, Sevir.1G157000, Sevir.2G008400, Sevir.5G315200, Sevir.6G142000, Sevir.1G154200, Sevir.2G311100, Sevir.9G360900, Sevir.6G091400, Sevir.5G053000, Sevir.4G026200, Sevir.8G201500, Sevir.5G218300, Sevir.8G183900, Sevir.1G280400, Sevir.5G414100, Sevir.3G153000, Sevir.4G154200, Sevir.3G378900, Sevir.6G048700, Sevir.9G120200, Sevir.9G157900, Sevir.8G242200, Sevir.8G241400, Sevir.7G113200,
Sevir.2G090200, Sevir.4G287100, Sevir.5G166700, Sevir.6G180000, Sevir.1G201500, Sevir.9G128200, Sevir.3G019100, Sevir.7G322800, Sevir.1G201600, Sevir.2G318500, Sevir.9G109500, Sevir.3G147400, Sevir.5G044400, Sevir.8G241600, Sevir.1G265800, Sevir.1G339300, Sevir.1G054600, Sevir.5G184300, Sevir.4G214000, Sevir.3G010600, Sevir.3G155400, Sevir.5G317200, Sevir.7G340200, Sevir.J007900, Sevir.1G270600,
Sevir.2G259600, Sevir.8G182200, Sevir.2G374800, Sevir.9G167900, Sevir.5G002600, Sevir.2G040700, Sevir.7G029300, Sevir.2G247500, Sevir.9G246200, Sevir.5G433200, Sevir.3G128200, Sevir.9G049500, Sevir.1G140900, Sevir.9G542900, Sevir.3G251500, Sevir.3G095500, Sevir.3G027700, Sevir.2G216200, Sevir.3G128100, Sevir.3G067500, Sevir.5G426000, Sevir.6G133700, Sevir.3G190100, Sevir.9G545100, Sevir.6G190300,
Sevir.7G302400, Sevir.5G381100, Sevir.9G042800, Sevir.9G130400, Sevir.9G039900, Sevir.3G412900, Sevir.5G293700, Sevir.7G161700, Sevir.9G193200, Sevir.3G341200, Sevir.3G144100, Sevir.3G237800, Sevir.8G189200, Sevir.4G294300, Sevir.9G372500, Sevir.5G210900, Sevir.9G032500, Sevir.9G251400, Sevir.6G143300, Sevir.3G417200, Sevir.9G176000, Sevir.6G101200, Sevir.1G076600, Sevir.1G006000, Sevir.J000600,
Sevir.7G295500, Sevir.6G149500, Sevir.5G035800, Sevir.6G228600, Sevir.5G042500, Sevir.9G531800, Sevir.8G013000, Sevir.9G316100, Sevir.8G185300, Sevir.1G277900, Sevir.2G149800, Sevir.9G060200, Sevir.8G036400, Sevir.9G187200, Sevir.7G280500, Sevir.3G045300, Sevir.7G259600, Sevir.2G069400, Sevir.7G067500, Sevir.6G209100, Sevir.1G218300, Sevir.7G242000, Sevir.3G085000, Sevir.9G317300, Sevir.2G004800,
Sevir.7G032900, Sevir.9G406200, Sevir.9G448300, Sevir.2G457300, Sevir.7G007200, Sevir.6G193700, Sevir.4G265600, Sevir.7G155200, Sevir.3G363400, Sevir.5G015000, Sevir.4G213200, Sevir.9G099500, Sevir.5G445400, Sevir.2G245000, Sevir.9G554900, Sevir.5G054900, Sevir.9G053300, Sevir.8G023000, Sevir.5G106000, Sevir.2G416400, Sevir.5G091300, Sevir.8G240200, Sevir.9G505800, Sevir.9G225500, Sevir.1G117300,
Sevir.6G060300, Sevir.5G083200, Sevir.1G057000, Sevir.7G245500, Sevir.5G053100, Sevir.3G259800, Sevir.1G144700, Sevir.9G490500, Sevir.2G429100, Sevir.4G038500, Sevir.2G077300, Sevir.3G350400, Sevir.7G270000, Sevir.2G257800, Sevir.3G150000, Sevir.3G322800, Sevir.6G153300, Sevir.7G217200, Sevir.6G092600, Sevir.3G244400, Sevir.8G081400, Sevir.1G216000, Sevir.2G128100, Sevir.9G155600, Sevir.3G339400,
Sevir.9G248000, Sevir.4G141400, Sevir.1G227900, Sevir.3G273700, Sevir.3G369800, Sevir.7G169800, Sevir.3G277700, Sevir.9G512000, Sevir.1G071500, Sevir.1G153600, Sevir.9G363300, Sevir.6G195800, Sevir.4G005200, Sevir.3G339100, Sevir.3G144300, Sevir.2G085000, Sevir.3G034300, Sevir.8G018600, Sevir.9G355900, Sevir.4G053600, Sevir.7G292400, Sevir.9G255400, Sevir.4G168600, Sevir.2G219500, Sevir.2G105700,
Sevir.5G456900, Sevir.5G259400, Sevir.2G057000, Sevir.7G056100, Sevir.2G125600, Sevir.5G148000, Sevir.9G461800, Sevir.3G136400, Sevir.9G522200, Sevir.7G079300, Sevir.9G153100, Sevir.7G234700, Sevir.6G162400, Sevir.9G223800, Sevir.6G142400, Sevir.8G028400, Sevir.9G153800, Sevir.5G195900, Sevir.2G329100, Sevir.9G466200, Sevir.9G194900, Sevir.3G030900, Sevir.4G267000, Sevir.J004600, Sevir.6G065200,
Sevir.2G332900, Sevir.9G190300, Sevir.7G027400, Sevir.2G409300, Sevir.4G257000, Sevir.7G324400, Sevir.9G163600, Sevir.5G411400, Sevir.2G048200, Sevir.8G240000, Sevir.8G196400, Sevir.1G150600, Sevir.7G174900, Sevir.8G161400, Sevir.4G034600, Sevir.2G054300, Sevir.3G186400, Sevir.1G002600, Sevir.6G154200, Sevir.6G014400, Sevir.3G284800, Sevir.9G091200, Sevir.6G196400, Sevir.2G068600, Sevir.1G327500,
Sevir.3G284900, Sevir.5G071000, Sevir.3G120800, Sevir.6G063200, Sevir.1G040900, Sevir.9G198200, Sevir.J014900, Sevir.8G085200, Sevir.6G130000, Sevir.3G022400, Sevir.9G142500, Sevir.7G114100, Sevir.5G256300, Sevir.2G114600, Sevir.2G042000, Sevir.2G332600, Sevir.1G120000, Sevir.5G143200, Sevir.3G089100, Sevir.6G179500, Sevir.8G154900, Sevir.7G196200, Sevir.3G119300, Sevir.4G175900, Sevir.2G421700,
Sevir.9G347700, Sevir.2G432500, Sevir.5G103700, Sevir.4G214300, Sevir.9G367500, Sevir.6G208100, Sevir.9G002500, Sevir.1G080300, Sevir.2G161800, Sevir.6G253600, Sevir.1G298000, Sevir.2G025500, Sevir.5G044200, Sevir.7G254700, Sevir.9G509300, Sevir.2G411800, Sevir.6G222800, Sevir.4G238900, Sevir.3G399400, Sevir.5G206100, Sevir.1G383100, Sevir.6G213500, Sevir.9G149200, Sevir.4G015400, Sevir.9G521700,
Sevir.6G029000, Sevir.1G087900, Sevir.2G382000, Sevir.5G272900, Sevir.6G131800, Sevir.1G308700, Sevir.2G157800, Sevir.9G093100, Sevir.2G138600, Sevir.9G113100, Sevir.5G144800, Sevir.3G416400, Sevir.1G317200, Sevir.9G368400, Sevir.5G321500, Sevir.9G492900, Sevir.6G076300, Sevir.5G141600, Sevir.9G244900, Sevir.5G310500, Sevir.8G242500, Sevir.2G190100, Sevir.9G122500, Sevir.7G022800, Sevir.9G060800,
Sevir.3G398000, Sevir.8G151200, Sevir.3G270400, Sevir.4G187100, Sevir.9G283100, Sevir.1G308500, Sevir.5G455000, Sevir.1G379800, Sevir.9G396900, Sevir.4G009200, Sevir.1G156100, Sevir.6G173200, Sevir.6G198900, Sevir.6G019200, Sevir.9G070900, Sevir.6G156700, Sevir.8G199400, Sevir.7G251200, Sevir.5G221400, Sevir.9G212200, Sevir.4G295700, Sevir.7G315900, Sevir.3G192000, Sevir.9G559300, Sevir.4G031100,
Sevir.8G062500, Sevir.5G225400, Sevir.9G398900, Sevir.5G066200, Sevir.2G409000, Sevir.9G534800, Sevir.1G178600, Sevir.2G410800, Sevir.7G097800, Sevir.9G166600, Sevir.8G173400, Sevir.6G230300, Sevir.3G103800, Sevir.9G397400, Sevir.7G004100, Sevir.5G179500, Sevir.8G241200, Sevir.6G236900, Sevir.6G248900, Sevir.5G389300, Sevir.6G007700, Sevir.5G278300, Sevir.6G203400, Sevir.2G283500, Sevir.7G008300,
Sevir.9G518900, Sevir.4G093700, Sevir.9G021300, Sevir.9G244300, Sevir.9G230800, Sevir.7G214600, Sevir.5G105500, Sevir.3G338300, Sevir.2G198500, Sevir.9G028800, Sevir.3G380400, Sevir.9G551800, Sevir.7G269000, Sevir.3G131600, Sevir.3G218000, Sevir.5G447100, Sevir.5G397900, Sevir.8G014900, Sevir.7G053400, Sevir.6G193100, Sevir.3G319200, Sevir.1G164400, Sevir.7G016600, Sevir.8G122100, Sevir.8G237600,
Sevir.3G139300, Sevir.3G275300, Sevir.9G253400, Sevir.8G175500, Sevir.5G008100, Sevir.5G112600, Sevir.4G137900, Sevir.1G225000, Sevir.6G231700, Sevir.6G117800, Sevir.7G090700, Sevir.1G162300, Sevir.9G292200, Sevir.2G058200, Sevir.6G153400, Sevir.2G317500, Sevir.5G451300, Sevir.J017500, Sevir.5G176600, Sevir.4G015100, Sevir.5G436900, Sevir.9G046600, Sevir.3G314000, Sevir.6G140500, Sevir.2G039600,
Sevir.3G103100, Sevir.9G276500, Sevir.3G097600, Sevir.4G152500, Sevir.5G458900, Sevir.8G138100, Sevir.8G241100, Sevir.4G129600, Sevir.6G194300, Sevir.1G008900, Sevir.5G100200, Sevir.1G024200, Sevir.9G315900, Sevir.7G208800, Sevir.2G145100, Sevir.1G294400, Sevir.4G000400, Sevir.7G132200, Sevir.7G083000, Sevir.9G382600, Sevir.3G416200, Sevir.2G198700, Sevir.1G232400, Sevir.5G228000, Sevir.8G128100,
Sevir.1G077900, Sevir.4G151600, Sevir.3G118100, Sevir.6G151400, Sevir.1G304400, Sevir.5G197500, Sevir.6G174200, Sevir.4G000900, Sevir.8G232900, Sevir.5G008200, Sevir.3G090300, Sevir.3G384500, Sevir.9G508200, Sevir.5G317100, Sevir.6G237900, Sevir.6G013100, Sevir.3G287700, Sevir.2G087700, Sevir.2G017700, Sevir.6G243400, Sevir.1G041100, Sevir.5G377700, Sevir.8G194100, Sevir.5G459200, Sevir.2G205800,
Sevir.5G275700, Sevir.9G512200, Sevir.7G289000, Sevir.3G193000, Sevir.1G003400, Sevir.9G142900, Sevir.3G392700, Sevir.4G274800, Sevir.5G048900, Sevir.2G104800, Sevir.8G218600, Sevir.1G327600, Sevir.3G317900, Sevir.9G328100, Sevir.6G163600, Sevir.7G149800, Sevir.9G401800, Sevir.8G255100, Sevir.8G113500, Sevir.7G269200, Sevir.9G282100, Sevir.4G251200, Sevir.9G083700, Sevir.2G441400, Sevir.6G143000,
Sevir.3G033100, Sevir.9G271200, Sevir.2G047200, Sevir.3G394200, Sevir.1G376700, Sevir.6G042700, Sevir.8G133200, Sevir.9G550800, Sevir.7G176200, Sevir.8G181400, Sevir.7G328700, Sevir.2G343800, Sevir.4G193500, Sevir.5G186200, Sevir.8G192700, Sevir.9G301800, Sevir.9G338400, Sevir.5G190200, Sevir.2G136500, Sevir.1G126600, Sevir.9G264000, Sevir.3G002800, Sevir.9G375900, Sevir.7G190000, Sevir.3G319100,
Sevir.9G065300, Sevir.7G013400, Sevir.9G059900, Sevir.3G210800, Sevir.6G074400, Sevir.4G295600, Sevir.9G470400, Sevir.7G069900, Sevir.6G174600, Sevir.5G475200, Sevir.9G256100, Sevir.6G004700, Sevir.6G064400, Sevir.2G148100, Sevir.5G110200, Sevir.4G011500, Sevir.4G193300, Sevir.9G403500, Sevir.5G373900, Sevir.1G180200, Sevir.6G161100, Sevir.5G335700, Sevir.4G221300, Sevir.8G050200, Sevir.4G249900,
Sevir.5G108800, Sevir.9G203400, Sevir.2G137800, Sevir.2G111200, Sevir.4G037500, Sevir.2G077000, Sevir.2G188900, Sevir.8G044400, Sevir.9G248900, Sevir.8G023800, Sevir.3G096200, Sevir.9G031200, Sevir.1G064900, Sevir.6G213000, Sevir.4G098600, Sevir.7G235200, Sevir.9G455800, Sevir.9G526500, Sevir.4G273000, Sevir.9G023800, Sevir.1G093800, Sevir.4G038600, Sevir.9G030600, Sevir.3G300900, Sevir.7G182000,
Sevir.9G312400, Sevir.5G123600, Sevir.9G304300, Sevir.2G438000, Sevir.4G118300, Sevir.6G222300, Sevir.2G042100, Sevir.7G238900, Sevir.4G214900, Sevir.5G465300, Sevir.3G044700, Sevir.9G238500, Sevir.2G179300, Sevir.3G287400, Sevir.5G065300, Sevir.5G089100, Sevir.5G004000, Sevir.1G084300, Sevir.9G091900, Sevir.8G016800, Sevir.7G042300, Sevir.2G230900, Sevir.5G029600, Sevir.3G139100, Sevir.7G244000,
Sevir.3G399600, Sevir.2G438600, Sevir.1G014400, Sevir.4G002200, Sevir.6G018200, Sevir.8G239400, Sevir.4G026800, Sevir.9G416800, Sevir.2G096200, Sevir.3G273100, Sevir.2G323600, Sevir.2G296100, Sevir.3G099500, Sevir.8G137300, Sevir.2G379400, Sevir.4G117100, Sevir.8G256600, Sevir.1G182600, Sevir.4G134800, Sevir.1G241900, Sevir.2G404700, Sevir.1G308800, Sevir.2G233500, Sevir.2G187900, Sevir.4G242700,
Sevir.3G115400, Sevir.9G173900, Sevir.9G143900, Sevir.8G084400, Sevir.7G171400, Sevir.1G081800, Sevir.6G010300, Sevir.5G386200, Sevir.3G076000, Sevir.4G162200, Sevir.4G077500, Sevir.8G063700, Sevir.5G328200, Sevir.9G085700, Sevir.1G233500, Sevir.5G202900, Sevir.2G429500, Sevir.1G290200, Sevir.3G221500, Sevir.6G035100, Sevir.9G104700, Sevir.8G192900, Sevir.9G231900, Sevir.2G453900, Sevir.8G084600,
Sevir.7G059900, Sevir.5G037300, Sevir.9G575400, Sevir.1G146300, Sevir.8G214400, Sevir.9G134400, Sevir.9G578100, Sevir.6G018100, Sevir.7G265800, Sevir.8G126300, Sevir.3G224300, Sevir.5G323600, Sevir.7G294600, Sevir.2G265000, Sevir.1G118800, Sevir.7G086700, Sevir.9G369400, Sevir.7G234600, Sevir.5G409200, Sevir.8G190600, Sevir.4G160000, Sevir.1G282500, Sevir.5G149800, Sevir.3G137000, Sevir.8G008200,
Sevir.6G249200, Sevir.1G052500, Sevir.4G161900, Sevir.4G104500, Sevir.3G173200, Sevir.7G090500, Sevir.3G056300, Sevir.9G112400, Sevir.8G139700, Sevir.9G115400, Sevir.7G258600, Sevir.9G168600, Sevir.7G120700, Sevir.7G065800, Sevir.4G302400, Sevir.4G276700, Sevir.9G419100, Sevir.8G174700, Sevir.9G497800, Sevir.3G126300, Sevir.9G319600, Sevir.8G238500, Sevir.2G183800, Sevir.2G060500, Sevir.4G060900,
Sevir.2G386800, Sevir.2G331500, Sevir.9G158600, Sevir.3G358700, Sevir.5G027300, Sevir.2G020800, Sevir.1G176500, Sevir.6G153000, Sevir.6G018900, Sevir.1G061100, Sevir.6G085400, Sevir.2G081800, Sevir.9G577200, Sevir.9G150100, Sevir.1G037200, Sevir.5G464100, Sevir.6G081200, Sevir.8G052000, Sevir.2G208800, Sevir.9G358200, Sevir.4G247300, Sevir.3G084100, Sevir.1G229000, Sevir.9G380200, Sevir.6G249000,
Sevir.5G083400, Sevir.4G232200, Sevir.7G183000, Sevir.9G111600, Sevir.7G310700, Sevir.2G371500, Sevir.9G176200, Sevir.2G241700, Sevir.5G136600, Sevir.7G096200, Sevir.7G257000, Sevir.5G000500, Sevir.7G114700, Sevir.2G196400, Sevir.9G204000, Sevir.1G100500, Sevir.9G493000, Sevir.2G199600, Sevir.4G182100, Sevir.8G217200, Sevir.3G342300, Sevir.4G016500, Sevir.3G084400, Sevir.2G074700, Sevir.1G116900,
Sevir.7G006200, Sevir.5G038200, Sevir.7G272800, Sevir.5G191700, Sevir.4G053300, Sevir.3G401100, Sevir.1G004300, Sevir.4G122400, Sevir.1G142500, Sevir.8G040400, Sevir.8G065500, Sevir.1G083700, Sevir.4G219500, Sevir.9G363200, Sevir.6G190700, Sevir.2G389800, Sevir.3G095900, Sevir.4G280400, Sevir.3G239900, Sevir.1G300100, Sevir.5G168400, Sevir.3G219900, Sevir.7G334400, Sevir.3G380300, Sevir.8G113600,
Sevir.1G024800, Sevir.5G105600, Sevir.7G230900, Sevir.1G248700, Sevir.2G354600, Sevir.2G127100, Sevir.2G238800, Sevir.2G324900, Sevir.9G363600, Sevir.1G224800, Sevir.J007800, Sevir.6G052200, Sevir.5G098200, Sevir.9G359500, Sevir.4G277600, Sevir.3G214200, Sevir.3G047800, Sevir.2G005900, Sevir.4G250500, Sevir.8G104600, Sevir.9G093600, Sevir.2G188700, Sevir.3G117300, Sevir.2G396000, Sevir.8G236200,
Sevir.9G488600, Sevir.5G236400, Sevir.4G037000, Sevir.9G542100, Sevir.6G225700, Sevir.9G160100, Sevir.6G248800, Sevir.2G323700, Sevir.9G136700, Sevir.6G136500, Sevir.9G192500, Sevir.3G197800, Sevir.6G181300, Sevir.9G460200, Sevir.5G200300, Sevir.2G429900, Sevir.5G185200, Sevir.2G020500, Sevir.5G409300, Sevir.4G003300, Sevir.1G284600, Sevir.3G076200, Sevir.5G266700, Sevir.3G407200, Sevir.4G173000,
Sevir.9G482900, Sevir.2G367000, Sevir.2G284200, Sevir.2G024600, Sevir.7G076900, Sevir.6G043500, Sevir.7G164000, Sevir.8G176400, Sevir.7G329600, Sevir.6G246600, Sevir.2G446900, Sevir.8G165200, Sevir.4G118000, Sevir.2G218800, Sevir.9G017700, Sevir.4G209800, Sevir.9G144000, Sevir.5G163200, Sevir.9G579700, Sevir.8G179600, Sevir.3G015100, Sevir.3G383900, Sevir.6G257400, Sevir.5G367600, Sevir.4G174500,
Sevir.7G218500, Sevir.8G049300, Sevir.2G359800, Sevir.4G078700, Sevir.4G227300, Sevir.9G505000, Sevir.6G081000, Sevir.3G258400, Sevir.4G089800, Sevir.5G090000, Sevir.4G184300, Sevir.2G228600, Sevir.7G077400, Sevir.5G112500, Sevir.1G088000, Sevir.2G408100, Sevir.2G048600, Sevir.5G244200, Sevir.8G155900, Sevir.1G350700, Sevir.3G035700, Sevir.9G575900, Sevir.1G222500, Sevir.2G038700, Sevir.2G072300,
Sevir.2G299100, Sevir.9G485000, Sevir.9G009100, Sevir.5G087200, Sevir.3G355300, Sevir.7G011100, Sevir.3G420200, Sevir.6G018300, Sevir.1G095600, Sevir.3G207200, Sevir.9G479200, Sevir.3G008000, Sevir.9G239200, Sevir.8G244000, Sevir.2G431000, Sevir.3G256200, Sevir.6G052300, Sevir.4G144300, Sevir.4G273400, Sevir.8G232200, Sevir.5G001100, Sevir.2G242900, Sevir.3G305600, Sevir.1G362200, Sevir.4G298100,
Sevir.9G468700, Sevir.9G328200, Sevir.2G168500, Sevir.4G122300, Sevir.1G196700, Sevir.4G124200, Sevir.7G143200, Sevir.2G404300, Sevir.7G302900, Sevir.1G352800, Sevir.7G286900, Sevir.9G115700, Sevir.9G490600, Sevir.9G034900, Sevir.6G189200, Sevir.1G300200, Sevir.2G187800, Sevir.5G363400, Sevir.4G098100, Sevir.1G177000, Sevir.7G034200, Sevir.9G530000, Sevir.3G084700, Sevir.9G152100, Sevir.7G298300,
Sevir.5G387400, Sevir.5G015300, Sevir.5G457000, Sevir.9G557200, Sevir.6G238000, Sevir.8G073700, Sevir.4G215900, Sevir.5G169500, Sevir.9G049600, Sevir.9G240200, Sevir.7G009900, Sevir.9G021200, Sevir.5G111700, Sevir.1G255700, Sevir.9G397900, Sevir.4G287800, Sevir.4G092400, Sevir.6G012700, Sevir.7G248900, Sevir.3G122800, Sevir.9G484800, Sevir.4G055900, Sevir.5G171300, Sevir.1G232100, Sevir.6G162100,
Sevir.3G188900, Sevir.7G051700, Sevir.6G100400, Sevir.5G428100, Sevir.9G238700, Sevir.2G343600, Sevir.3G168300, Sevir.4G299500, Sevir.4G285100, Sevir.5G152700, Sevir.6G005700, Sevir.3G252200, Sevir.7G114500, Sevir.6G004900, Sevir.8G090500, Sevir.4G050700, Sevir.4G062400, Sevir.9G142400, Sevir.5G226500, Sevir.2G411600, Sevir.8G247400, Sevir.1G171900, Sevir.3G350800, Sevir.4G030900, Sevir.1G093700,
Sevir.6G064800, Sevir.8G044100, Sevir.7G035400, Sevir.5G414300, Sevir.1G045100, Sevir.6G178300, Sevir.8G069300, Sevir.5G236300, Sevir.5G337600, Sevir.5G228200, Sevir.4G126800, Sevir.9G025800, Sevir.5G241600, Sevir.5G108200, Sevir.5G094100, Sevir.7G202100, Sevir.2G351500, Sevir.5G269400, Sevir.3G080900, Sevir.4G008600, Sevir.4G245200, Sevir.8G080300, Sevir.2G162300, Sevir.7G322600, Sevir.7G139300,
Sevir.7G091100, Sevir.7G047100, Sevir.7G292200, Sevir.4G072000, Sevir.2G243000, Sevir.1G005600, Sevir.2G086500, Sevir.3G418500, Sevir.2G137000, Sevir.4G288900, Sevir.3G353700, Sevir.5G348500, Sevir.1G185500, Sevir.9G563600, Sevir.9G488200, Sevir.5G357400, Sevir.9G416700, Sevir.2G339700, Sevir.8G181900, Sevir.3G205600, Sevir.8G019400, Sevir.8G093600, Sevir.9G063100, Sevir.1G092300, Sevir.5G072400,
Sevir.9G191000, Sevir.6G217200, Sevir.7G155000, Sevir.2G162900, Sevir.2G382600
